One subsystem of EMBL GEMs Melghirimyces thermohalophilus DSM 45514, a genome-scale metabolic model of Melghirimyces thermohalophilus DSM 45514: 22 reactions and 19 genes.
The model file names no subsystems; reactions are grouped by the subsystem or pathway that their identifiers have in BiGG, VMH, KEGG or MetaCyc, so a group may be only a fragment of its pathway.

- Acetyl-CoA + H2O + 2,3,4,5-Tetrahydrodipicolinate => CoA + N Acetyl L 2 amino 6 oxopimelate in the cytosol. Tetrahydrodipicolinate acetyltransferase (EC 2.3.1.-, 2.3.1.89), encoded by WP_091567369.1.
- L-Glutamate + N Acetyl L 2 amino 6 oxopimelate => 2-Oxoglutarate + N6 Acetyl LL 2 6 diaminopimelate in the cytosol. Acetyl L L diaminopimelate aminotransferase, no gene assigned.
- H2O + N6 Acetyl LL 2 6 diaminopimelate <=> LL-2,6-Diaminoheptanedioate + Acetate in the cytosol. N6 acetyl LL 2 6 diaminoheptanedioate amidohydrolase, encoded by WP_091567365.1.
- 2-Oxoglutarate + L Ornithine => L-Glutamate + L-Glutamate 5-semialdehyde in the cytosol. Ornithine transaminase (EC 2.6.1.13), encoded by WP_091571664.1.
- L-Glutamate + 3-(Imidazol-4-yl)-2-oxopropyl phosphate => 2-Oxoglutarate + H+ + L-Histidinol phosphate in the cytosol. Histidinol phosphate transaminase (EC 2.6.1.9), encoded by WP_091565870.1 or WP_091568539.1.
- N2-Acetyl-L-ornithine + L-Glutamate <=> N-Acetyl-L-glutamate + L Ornithine in the cytosol. Ornithine transacetylase (EC 2.3.1.35), encoded by WP_091572717.1.
- Carbamoyl phosphate + L Ornithine <=> L-Citrulline + H+ + Phosphate in the cytosol. Ornithine carbamoyltransferase (EC 2.1.3.3), encoded by WP_091572728.1.
- L-Arginine + H2O => Urea + L Ornithine in the cytosol. Arginase (EC 3.5.3.1), encoded by WP_091570579.1.
- D-Alanyl-D-alanine + H2O => 2 D-Alanine in the extracellular space. D alanyl aminopeptidase (EC 3.4.13.22), encoded by WP_091565663.1.
- (R)-2,3-Dihydroxy-3-methylpentanoate => H2O + R 2 Oxo 3 methylpentanoate in the cytosol. Dihydroxy acid dehydratase  2 3 dihydroxy 3 methylpentanoate, no gene assigned.
- H2O + L-Isoleucine + NAD+ <=> H+ + NADH + Ammonium + R 2 Oxo 3 methylpentanoate in the cytosol. Isoleucine dehydrogenase (EC 1.4.1.20, 1.4.1.9), encoded by WP_091568300.1.
- NAD+ + 3-Hydroxy-2-methylpropanoate => H+ + NADH + 2R 2 Methyl 3 oxopropanoate in the cytosol. 3 hydroxyisobutyrate dehydrogenase, no gene assigned.
- L-Glutamine + 5-[(5-phospho-1-deoxyribulos-1-ylamino)methylideneamino]-1-(5-phosphoribosyl)imidazole-4-carboxamide => 5-Amino-1-(5-Phospho-D-ribosyl)imidazole-4-carboxamide + D-erythro-1-(Imidazol-4-yl)glycerol 3-phosphate + L-Glutamate + 2 H+ in the cytosol. Imidazole glycerol 3 phosphate synthase (EC 2.4.2.-, 4.1.3.-, 4.3.2.), encoded by WP_091565877.1.
- D-erythro-1-(Imidazol-4-yl)glycerol 3-phosphate + H+ => H2O + 3-(Imidazol-4-yl)-2-oxopropyl phosphate in the cytosol. Imidazoleglycerol phosphate dehydratase (EC 4.2.1.19), encoded by WP_091565868.1.
- H2O + 4-Imidazolone-5-propanoate => N-Formimidoyl-L-glutamate in the cytosol. Imidazolonepropionase (EC 3.5.2, 3.5.2.7), encoded by WP_091567284.1.
- H2O + N-Formimidoyl-L-glutamate => L-Glutamate + Formamide in the cytosol. Formimidoylglutamase (EC 3.5.3.8), encoded by WP_091567286.1.
- CoA + NAD+ + S Methylmalonate semialdehyde => CO2 + NADH + Propanoyl-CoA in the cytosol. Methylmalonate semialdehyde dehydrogenase  acylating, encoded by WP_091567261.1.
- H+ + H2O + 1-(5-Phosphoribosyl)-AMP => 1-(5-Phosphoribosyl)-5-[(5-phosphoribosylamino)methylideneamino]imidazole-4-carboxamide in the cytosol. Phosphoribosyl AMP cyclohydrolase (EC 3.5.4.19), encoded by WP_091566325.1.
- O-Succinyl-L-homoserine + Methanethiol => H+ + L-Methionine + Succinate in the cytosol. O succinylhomoserine lyase  methanethiol (EC 4.2.99.9), encoded by WP_091571669.1.
- Hydrogen peroxide + L-Methionine => H2O + L methionine R oxide in the cytosol. L methionine R oxide  H2O2, encoded by WP_091567208.1.
- Reduced thioredoxin + L methionine R oxide => H2O + L-Methionine + Oxidized thioredoxin in the cytosol. L methionine R oxide reductase  trdrd, encoded by WP_091567208.1.
- L-Cysteine + H2O => H+ + Hydrogen sulfide + Ammonium + Pyruvate in the cytosol. Tryptophanase  L cysteine (EC 4.4.1.1, 4.4.1.28, 4.4.1.8), encoded by WP_091567989.1.

Subsystem: Amino acids and related molecules